One subsystem of KBase model GCF_000970285.1, a genome-scale metabolic model of Methanosarcina horonobensis HB-1 = JCM 15518: 5 reactions and 5 genes.
The model file names no subsystems; reactions are grouped by the subsystem or pathway that their identifiers have in BiGG, VMH, KEGG or MetaCyc, so a group may be only a fragment of its pathway.

reaction | equation | compartment | EC | gene rule | PMID
Pyridoxamine-5'-phosphate:oxygen oxidoreductase (deaminating) | H2O + O2 + Pyridoxamine phosphate → NH3 + Pyridoxal phosphate + H2O2 | cytosol | 1.4.3.5 | MSHOH_RS12700 | -
O-Phospho-4-hydroxy-L-threonine phospho-lyase (adding water) | H2O + 4-(Phosphonooxy)-threonine → Phosphate + 4-Hydroxy-L-threonine | cytosol | 4.2.3.1 | thrC [MSHOH_RS06380] | -
Pyridoxal 5-phosphate synthase | L-Glutamine + Glyceraldehyde3-phosphate + D-Ribulose5-phosphate → 3 H2O + Phosphate + Pyridoxal phosphate + L-Glutamate + H+ | cytosol | - | pdxT [MSHOH_RS15400] or pdxS [MSHOH_RS15405] | -
O-Phospho-4-hydroxy-L-threonine:2-oxoglutarate aminotransferase | 2-Oxoglutarate + 4-(Phosphonooxy)-threonine ⇌ L-Glutamate + 2-Oxo-3-hydroxy-4-phosphobutanoate | cytosol | 2.6.1.52 | MSHOH_RS11815 | -
Pyridoxine 5-phosphate:oxygen oxidoreductase (deaminating) | O2 + Pyridoxine phosphate → Pyridoxal phosphate + H2O2 | cytosol | 1.4.3.5 | MSHOH_RS12700 | -

Subsystem: Vitamin B6 metabolism